Pathway: RNA polymerase - Pomacea canaliculata (golden apple snail)
KEGG pathway pcan03020
Organism: Pomacea canaliculata (golden apple snail) (Eukaryotes > Animals > other Protostomes > Mollusks)
Projected from a reference pathway through KEGG orthologs, so not all of it need apply to this organism.
Class: Genetic Information Processing > Transcription

[Genes]
112563715: DNA-directed RNA polymerase II subunit RPB2 [K03010; EC 2.7.7.6]
112555697: LOW QUALITY PROTEIN: DNA-directed RNA polymerase II subunit RPB1-like [K03006; EC 2.7.7.6]
112577294: DNA-directed RNA polymerase II subunit RPB3-like [K03011]
112561581: DNA-directed RNA polymerase II subunit RPB11 [K03008]
112557229: LOW QUALITY PROTEIN: DNA-directed RNA polymerase II subunit RPB4-like [K03012]
112570343: DNA-directed RNA polymerase II subunit RPB7 [K03015]
112571206: DNA-directed RNA polymerase II subunit RPB9-like [K03017]
112553855: DNA-directed RNA polymerase II subunit GRINL1A-like [K21987]
112567138: DNA-directed RNA polymerase III subunit RPC2-like [K03021; EC 2.7.7.6]
112557025: LOW QUALITY PROTEIN: DNA-directed RNA polymerase III subunit RPC1-like [K03018; EC 2.7.7.6]
112558721: DNA-directed RNA polymerases I and III subunit RPAC2-like [K03020]
112570686: DNA-directed RNA polymerases I and III subunit RPAC1-like [K03027]
112554292: DNA-directed RNA polymerase III subunit RPC3-like [K03023]
112557181: DNA-directed RNA polymerase III subunit RPC4-like [K03026]
112565576: DNA-directed RNA polymerase III subunit RPC5-like [K14721]
112570719: DNA-directed RNA polymerase III subunit RPC6-like isoform X1 [K03025]
112553647: DNA-directed RNA polymerase III subunit RPC7-like [K03024]
112570782: DNA-directed RNA polymerase III subunit RPC8-like [K03022]
112573205: DNA-directed RNA polymerase III subunit RPC9-like [K25304]
112562378: DNA-directed RNA polymerase III subunit RPC10-like [K03019]
112564738: LOW QUALITY PROTEIN: DNA-directed RNA polymerase I subunit RPA2-like [K03002; EC 2.7.7.6]
112575503: DNA-directed RNA polymerase I subunit RPA12-like [K03000]
112559985: DNA-directed RNA polymerase I subunit RPA43-like [K03004]
112561865: DNA-directed RNA polymerase I subunit RPA49-like [K03005]
112561866: DNA-directed RNA polymerase I subunit RPA49-like [K03005]
112573589: DNA-directed RNA polymerases I, II, and III subunit RPABC1-like [K03013]
112566745: DNA-directed RNA polymerases I, II, and III subunit RPABC2-like [K03014]
112567254: DNA-directed RNA polymerases I, II, and III subunit RPABC2-like [K03014]
112567979: LOW QUALITY PROTEIN: DNA-directed RNA polymerases I, II, and III subunit RPABC3-like [K03016]
